Pathway: Thiamine metabolism - Oryza glaberrima (African rice)
KEGG pathway ogl00730
Organism: Oryza glaberrima (African rice) (Eukaryotes > Plants > Monocots > Grass family)
Genes are placed on KEGG's reference pathway by orthology. The organism may not use every step.
Class: Metabolism > Metabolism of cofactors and vitamins

## Thiamine biosynthesis, plants, AIR (+ NAD+) => TMP/thiamine/TPP (module M00897, complete in this genome)
1) Glycine + NAD+ => ADP-5-ethyl-4-methylthiazole-2-carboxylate. NAD+ + Glycine + [Protein]-L-cysteine <=> ADP-5-ethyl-4-methylthiazole-2-carboxylate + Nicotinamide + [Protein]-dehydroalanine + 3 H2O (R10685, EC 2.4.2.60). Catalysed by cysteine-dependent adenosine diphosphate thiazole synthase: 127779938.
2) ADP-5-ethyl-4-methylthiazole-2-carboxylate => 2-(2-Carboxy-4-methylthiazol-5-yl)ethyl phosphate. Reaction R10711. No gene is listed for this step.
3) New starting compound: Aminoimidazole ribotide => 4-Amino-2-methyl-5-(phosphooxymethyl)pyrimidine. Aminoimidazole ribotide + S-Adenosyl-L-methionine <=> 4-Amino-2-methyl-5-(phosphooxymethyl)pyrimidine + 5'-Deoxyadenosine + L-Methionine + Formate + CO (R03472, EC 4.1.99.17). Catalysed by phosphomethylpyrimidine synthase: 127766680.
4) 4-Amino-2-methyl-5-(phosphooxymethyl)pyrimidine => 4-Amino-5-hydroxymethyl-2-methylpyrimidine diphosphate. ATP + 4-Amino-2-methyl-5-(phosphooxymethyl)pyrimidine <=> ADP + 4-Amino-5-hydroxymethyl-2-methylpyrimidine diphosphate (R04509, EC 2.7.4.7). Catalysed by hydroxymethylpyrimidine kinase / phosphomethylpyrimidine kinase / thiamine-phosphate diphosphorylase: 127758225.
5) 4-Amino-5-hydroxymethyl-2-methylpyrimidine diphosphate + 2-(2-Carboxy-4-methylthiazol-5-yl)ethyl phosphate => Thiamin monophosphate. 4-Amino-5-hydroxymethyl-2-methylpyrimidine diphosphate + 2-(2-Carboxy-4-methylthiazol-5-yl)ethyl phosphate <=> Thiamin monophosphate + Diphosphate + CO2 (R10712, EC 2.5.1.3). Catalysed by hydroxymethylpyrimidine kinase / phosphomethylpyrimidine kinase / thiamine-phosphate diphosphorylase: 127758225.
6) Thiamin monophosphate => Thiamine. Thiamin monophosphate + H2O <=> Thiamine + Orthophosphate (R02135, EC 3.1.3.100). Catalysed by ribosome biogenesis GTPase / thiamine phosphate phosphatase: 127772350; thiamine phosphate phosphatase / amino-HMP aminohydrolase: 127781811.
7) Thiamine => Thiamin diphosphate. ATP + Thiamine <=> AMP + Thiamin diphosphate (R00619, EC 2.7.6.2). Catalysed by thiamine pyrophosphokinase: 127760710, 127772982.

## Thiamine salvage pathway, HMP/HET => TMP (module M00899, complete in this genome)
1) 5-(2-Hydroxyethyl)-4-methylthiazole => 4-Methyl-5-(2-phosphooxyethyl)thiazole. ATP + 5-(2-Hydroxyethyl)-4-methylthiazole <=> ADP + 4-Methyl-5-(2-phosphooxyethyl)thiazole (R04448, EC 2.7.1.50). Catalysed by hydroxyethylthiazole kinase: 127760291.
2) New starting compound: 4-Amino-5-hydroxymethyl-2-methylpyrimidine => 4-Amino-2-methyl-5-(phosphooxymethyl)pyrimidine. ATP + 4-Amino-5-hydroxymethyl-2-methylpyrimidine <=> ADP + 4-Amino-2-methyl-5-(phosphooxymethyl)pyrimidine (R03471, EC 2.7.1.49). Catalysed by hydroxymethylpyrimidine kinase / phosphomethylpyrimidine kinase / thiamine-phosphate diphosphorylase: 127758225.
3) 4-Amino-2-methyl-5-(phosphooxymethyl)pyrimidine => 4-Amino-5-hydroxymethyl-2-methylpyrimidine diphosphate. Reaction R04509 (127758225), as in step 4 of module M00897.
4) 4-Amino-5-hydroxymethyl-2-methylpyrimidine diphosphate + 4-Methyl-5-(2-phosphooxyethyl)thiazole => Thiamin monophosphate. 4-Amino-5-hydroxymethyl-2-methylpyrimidine diphosphate + 4-Methyl-5-(2-phosphooxyethyl)thiazole <=> Diphosphate + Thiamin monophosphate (R03223, EC 2.5.1.3). Catalysed by hydroxymethylpyrimidine kinase / phosphomethylpyrimidine kinase / thiamine-phosphate diphosphorylase: 127758225.

## Further reactions
  Thiamin diphosphate => Thiamin monophosphate. Thiamin diphosphate + H2O <=> Thiamin monophosphate + Orthophosphate (R00615, EC 3.6.1.-). Catalysed by ribosome biogenesis GTPase / thiamine phosphate phosphatase: 127772350.
  Thiamin diphosphate => Thiamin triphosphate. Thiamin diphosphate + ADP <=> Thiamin triphosphate + AMP (R11319, EC 2.7.4.3). Catalysed by adenylate kinase: 127754234, 127756438, 127765673, 127769504, 127782120, 127782216, 127783383.
  N-Formyl-4-amino-5-aminomethyl-2-methylpyrimidine => 4-Amino-5-aminomethyl-2-methylpyrimidine. N-Formyl-4-amino-5-aminomethyl-2-methylpyrimidine + H2O <=> 4-Amino-5-aminomethyl-2-methylpyrimidine + Formate (R11313, EC 3.5.1.-). Catalysed by formylaminopyrimidine deformylase / aminopyrimidine aminohydrolase: 127767501.
  4-Amino-5-aminomethyl-2-methylpyrimidine => 4-Amino-5-hydroxymethyl-2-methylpyrimidine. 4-Amino-5-aminomethyl-2-methylpyrimidine + H2O <=> 4-Amino-5-hydroxymethyl-2-methylpyrimidine + Ammonia (R09993, EC 3.5.99.-). Catalysed by formylaminopyrimidine deformylase / aminopyrimidine aminohydrolase: 127767501; thiamine phosphate phosphatase / amino-HMP aminohydrolase: 127781811.
  D-Glyceraldehyde 3-phosphate + Pyruvate => 1-Deoxy-D-xylulose 5-phosphate. Pyruvate + D-Glyceraldehyde 3-phosphate <=> 1-Deoxy-D-xylulose 5-phosphate + CO2 (R05636, EC 2.2.1.7). Catalysed by 1-deoxy-D-xylulose-5-phosphate synthase: 127773525, 127776128, 127780606.
  [Enzyme]-cysteine + L-Cysteine => [Enzyme]-S-sulfanylcysteine. [Enzyme]-cysteine + L-Cysteine <=> [Enzyme]-S-sulfanylcysteine + L-Alanine (R07460, EC 2.8.1.7). Catalysed by cysteine desulfurase: 127784805.

## Compounds on the reference map, across all species
NAD+; Pyridoxal phosphate; Pyruvate; Glycine; Thiamin diphosphate; L-Tyrosine; L-Cysteine; D-Glyceraldehyde 3-phosphate; Thiamine; Thiamin monophosphate; 4-Amino-5-hydroxymethyl-2-methylpyrimidine; Thiamine acetic acid; Thiamin triphosphate; Aminoimidazole ribotide; 5-(2-Hydroxyethyl)-4-methylthiazole; 4-Methyl-5-(2-phosphooxyethyl)thiazole; 4-Amino-2-methyl-5-(phosphooxymethyl)pyrimidine; 4-Amino-5-hydroxymethyl-2-methylpyrimidine diphosphate; Thiamine aldehyde; 1-Deoxy-D-xylulose 5-phosphate; Iminoglycine; Sulfur-carrier protein; [Enzyme]-cysteine; [Enzyme]-S-sulfanylcysteine; Adenylyl-[sulfur-carrier protein]; Thiocarboxy-[sulfur-carrier protein]; N-Formyl-4-amino-5-aminomethyl-2-methylpyrimidine; 2-[(2R,5Z)-2-Carboxy-4-methylthiazol-5(2H)-ylidene]ethyl phosphate; 2-(2-Carboxy-4-methylthiazol-5-yl)ethyl phosphate; 4-Amino-5-aminomethyl-2-methylpyrimidine; ADP-5-ethyl-4-methylthiazole-2-carboxylate

## Modules complete in this genome
  Thiamine biosynthesis, plants, AIR (+ NAD+) => TMP/thiamine/TPP (M00897)
  Thiamine salvage pathway, HMP/HET => TMP (M00899)

## Related pathways
  Glycolysis / Gluconeogenesis; Purine metabolism; Glycine, serine and threonine metabolism; Cysteine and methionine metabolism; Phenylalanine, tyrosine and tryptophan biosynthesis; Vitamin B6 metabolism
